Novobiocin biosynthesis - Neomicrococcus aestuarii
KEGG pathway nae00401
Organism: Neomicrococcus aestuarii (Prokaryotes > Bacteria > Actinomycetota > Neomicrococcus)
Genes are placed on KEGG's reference pathway by orthology. The organism may not use every step.
Class: Metabolism > Biosynthesis of other secondary metabolites

## Reactions
- L-Tyrosine <=> 3-(4-Hydroxyphenyl)pyruvate. L-Tyrosine + 2-Oxoglutarate <=> 3-(4-Hydroxyphenyl)pyruvate + L-Glutamate (R00734, EC 2.6.1.1, 2.6.1.9). Catalysed by aspartate aminotransferase: BHE16_11355; histidinol-phosphate aminotransferase: BHE16_03925, BHE16_09020.
- Prephenate => 3-(4-Hydroxyphenyl)pyruvate. Prephenate + NAD+ <=> 3-(4-Hydroxyphenyl)pyruvate + CO2 + NADH + H+ (R01728, EC 1.3.1.12). Catalysed by prephenate dehydrogenase: BHE16_03555.
